Organism: Populus trichocarpa
Source: MapMan bin assignment (PLAZA 5.0)

Genes assigned to this bin (2):
- LOC7471964 (rho-N domain-containing protein 1, chloroplastic)
- Potri.005G225200

MapMan bin: RNA biosynthesis > RNA polymerase II-dependent transcription > transcription termination > R-loop removal > plastidial DNA:RNA hybrid helicase (RHON1)
Identifier: 15.3.6.2.4
Parent bin: RNA biosynthesis > RNA polymerase II-dependent transcription > transcription termination > R-loop removal
